Peptidoglycan biosynthesis - Lysobacter enzymogenes M497-1
KEGG pathway lem00550
Organism: Lysobacter enzymogenes M497-1 (Prokaryotes > Bacteria > other Gammaproteobacteria > Lysobacter)
Derived from the reference map by orthology, which does not show that the pathway is active here.
Class: Metabolism > Glycan biosynthesis and metabolism

[Reactions]
UDP-N-acetyl-alpha-D-glucosamine => UDP-N-acetyl-3-(1-carboxyvinyl)-D-glucosamine. Phosphoenolpyruvate + UDP-N-acetyl-alpha-D-glucosamine <=> UDP-N-acetyl-3-(1-carboxyvinyl)-D-glucosamine + Orthophosphate (R00660, EC 2.5.1.7). Catalysed by UDP-N-acetylglucosamine 1-carboxyvinyltransferase: murA (LEN_3718).
UDP-N-acetyl-3-(1-carboxyvinyl)-D-glucosamine => UDP-N-acetylmuramate. UDP-N-acetylmuramate + NAD+ <=> UDP-N-acetyl-3-(1-carboxyvinyl)-D-glucosamine + NADH + H+ (R03191, EC 1.3.1.98). Catalysed by UDP-N-acetylmuramate dehydrogenase: murB (LEN_3218).
UDP-N-acetylmuramate => UDP-N-acetylmuramoyl-L-alanine. ATP + UDP-N-acetylmuramate + L-Alanine <=> ADP + Orthophosphate + UDP-N-acetylmuramoyl-L-alanine (R03193, EC 6.3.2.8). Catalysed by UDP-N-acetylmuramate--alanine ligase: murC (LEN_1064).
UDP-N-acetylmuramoyl-L-alanyl-gamma-D-glutamyl-L-lysine + D-Alanyl-D-alanine => UDPMurNAc(oyl-L-Ala-D-gamma-Glu-L-Lys-D-Ala-D-Ala). ATP + UDP-N-acetylmuramoyl-L-alanyl-gamma-D-glutamyl-L-lysine + D-Alanyl-D-alanine <=> ADP + Orthophosphate + UDPMurNAc(oyl-L-Ala-D-gamma-Glu-L-Lys-D-Ala-D-Ala) (R04573, EC 6.3.2.10). Catalysed by UDP-N-acetylmuramoyl-tripeptide--D-alanyl-D-alanine ligase: murF (LEN_1060).
UDPMurNAc(oyl-L-Ala-D-gamma-Glu-L-Lys-D-Ala-D-Ala) + di-trans,poly-cis-Undecaprenyl phosphate => MurAc(oyl-L-Ala-D-gamma-Glu-L-Lys-D-Ala-D-Ala)-diphospho-undecaprenol. UDPMurNAc(oyl-L-Ala-D-gamma-Glu-L-Lys-D-Ala-D-Ala) + di-trans,poly-cis-Undecaprenyl phosphate <=> UMP + MurAc(oyl-L-Ala-D-gamma-Glu-L-Lys-D-Ala-D-Ala)-diphospho-undecaprenol (R05629, EC 2.7.8.13). Catalysed by phospho-N-acetylmuramoyl-pentapeptide-transferase: murX (LEN_1061).
MurAc(oyl-L-Ala-D-gamma-Glu-L-Lys-D-Ala-D-Ala)-diphospho-undecaprenol => Undecaprenyl-diphospho-N-acetylmuramoyl-(N-acetylglucosamine)-L-alanyl-gamma-D-glutamyl-L-lysyl-D-alanyl-D-alanine. MurAc(oyl-L-Ala-D-gamma-Glu-L-Lys-D-Ala-D-Ala)-diphospho-undecaprenol + UDP-N-acetyl-alpha-D-glucosamine <=> Undecaprenyl-diphospho-N-acetylmuramoyl-(N-acetylglucosamine)-L-alanyl-gamma-D-glutamyl-L-lysyl-D-alanyl-D-alanine + UDP (R05662, EC 2.4.1.227). Catalysed by UDP-N-acetylglucosamine--N-acetylmuramyl-(pentapeptide) pyrophosphoryl-undecaprenol N-acetylglucosamine transferase: murG (LEN_1063).
UDP-N-acetylmuramoyl-L-alanyl-D-glutamate => UDP-N-acetylmuramoyl-L-alanyl-gamma-D-glutamyl-meso-2,6-diaminopimelate. ATP + UDP-N-acetylmuramoyl-L-alanyl-D-glutamate + meso-2,6-Diaminoheptanedioate <=> ADP + Orthophosphate + UDP-N-acetylmuramoyl-L-alanyl-gamma-D-glutamyl-meso-2,6-diaminopimelate (R02788, EC 6.3.2.13). Catalysed by UDP-N-acetylmuramoyl-L-alanyl-D-glutamate--2,6-diaminopimelate ligase: murE (LEN_1059).
UDP-N-acetylmuramoyl-L-alanyl-gamma-D-glutamyl-meso-2,6-diaminopimelate + D-Alanyl-D-alanine => UDP-N-acetylmuramoyl-L-alanyl-D-glutamyl-6-carboxy-L-lysyl-D-alanyl-D-alanine. ATP + UDP-N-acetylmuramoyl-L-alanyl-gamma-D-glutamyl-meso-2,6-diaminopimelate + D-Alanyl-D-alanine <=> ADP + Orthophosphate + UDP-N-acetylmuramoyl-L-alanyl-D-glutamyl-6-carboxy-L-lysyl-D-alanyl-D-alanine (R04617, EC 6.3.2.10). Catalysed by UDP-N-acetylmuramoyl-tripeptide--D-alanyl-D-alanine ligase: murF.
UDP-N-acetylmuramoyl-L-alanyl-D-glutamyl-6-carboxy-L-lysyl-D-alanyl-D-alanine + di-trans,poly-cis-Undecaprenyl phosphate => Undecaprenyl-diphospho-N-acetylmuramoyl-L-alanyl-D-glutamyl-meso-2,6-diaminopimeloyl-D-alanyl-D-alanine. UDP-N-acetylmuramoyl-L-alanyl-D-glutamyl-6-carboxy-L-lysyl-D-alanyl-D-alanine + di-trans,poly-cis-Undecaprenyl phosphate <=> UMP + Undecaprenyl-diphospho-N-acetylmuramoyl-L-alanyl-D-glutamyl-meso-2,6-diaminopimeloyl-D-alanyl-D-alanine (R05630, EC 2.7.8.13). Catalysed by phospho-N-acetylmuramoyl-pentapeptide-transferase: murX.
Undecaprenyl-diphospho-N-acetylmuramoyl-L-alanyl-D-glutamyl-meso-2,6-diaminopimeloyl-D-alanyl-D-alanine => Undecaprenyl-diphospho-N-acetylmuramoyl-(N-acetylglucosamine)-L-alanyl-D-glutamyl-meso-2,6-diaminopimeloyl-D-alanyl-D-alanine. Undecaprenyl-diphospho-N-acetylmuramoyl-L-alanyl-D-glutamyl-meso-2,6-diaminopimeloyl-D-alanyl-D-alanine + UDP-N-acetyl-alpha-D-glucosamine <=> Undecaprenyl-diphospho-N-acetylmuramoyl-(N-acetylglucosamine)-L-alanyl-D-glutamyl-meso-2,6-diaminopimeloyl-D-alanyl-D-alanine + UDP (R05032, EC 2.4.1.227). Catalysed by UDP-N-acetylglucosamine--N-acetylmuramyl-(pentapeptide) pyrophosphoryl-undecaprenol N-acetylglucosamine transferase: murG.
UDP-N-acetylmuramoyl-L-alanine => UDP-N-acetyl-alpha-D-muramoyl-L-alanyl-L-glutamate. ATP + UDP-N-acetylmuramoyl-L-alanine + L-Glutamate <=> ADP + Orthophosphate + UDP-N-acetyl-alpha-D-muramoyl-L-alanyl-L-glutamate (R12272, EC 6.3.2.53). Catalysed by UDP-N-acetylmuramoyl-L-alanine---L-glutamate ligase: murD (LEN_1404).
UDP-N-acetyl-alpha-D-muramoyl-L-alanyl-L-glutamate => UDP-N-acetylmuramoyl-L-alanyl-D-glutamate. ATP + UDP-N-acetyl-alpha-D-muramoyl-L-alanyl-L-glutamate + H2O <=> AMP + Diphosphate + UDP-N-acetylmuramoyl-L-alanyl-D-glutamate (R12271, EC 5.1.1.23). Catalysed by UDP-N-acetyl-alpha-D-muramoyl-L-alanyl-L-glutamate epimerase: LEN_1403.
UDP-N-acetyl-3-(1-carboxyvinyl)-D-glucosamine => UDP-N-acetylmuramate. UDP-N-acetylmuramate + NADP+ <=> UDP-N-acetyl-3-(1-carboxyvinyl)-D-glucosamine + NADPH + H+ (R03192, EC 1.3.1.98). Catalysed by UDP-N-acetylmuramate dehydrogenase: murB.
D-Alanine <=> D-Alanyl-D-alanine. ATP + 2 D-Alanine <=> ADP + Orthophosphate + D-Alanyl-D-alanine (R01150, EC 6.3.2.4). Catalysed by D-alanine-D-alanine ligase: ddlA (LEN_1065).
trans,trans-Farnesyl diphosphate => di-trans,poly-cis-Undecaprenyl diphosphate. trans,trans-Farnesyl diphosphate + 8 Isopentenyl diphosphate <=> di-trans,poly-cis-Undecaprenyl diphosphate + 8 Diphosphate (R06447, EC 2.5.1.31). Catalysed by undecaprenyl diphosphate synthase: uppS (LEN_1739).
di-trans,poly-cis-Undecaprenyl diphosphate => di-trans,poly-cis-Undecaprenyl phosphate. di-trans,poly-cis-Undecaprenyl diphosphate + H2O <=> di-trans,poly-cis-Undecaprenyl phosphate + Orthophosphate (R05627, EC 3.6.1.27). Catalysed by undecaprenyl-diphosphatase: bacA (LEN_4831); undecaprenyl-diphosphatase: LEN_3328.

[Other genes on the map]
LEN_3804: monofunctional biosynthetic peptidoglycan transglycosylase [K03814; EC 2.4.99.28]
mrcA (LEN_4010): penicillin-binding protein 1A [K05366; EC 2.4.99.28, 3.4.16.4]
mrcB (LEN_1190): penicillin-binding protein 1B [K05365; EC 2.4.99.28, 3.4.16.4]
pbpC (LEN_2289): penicillin-binding protein 1C [K05367; EC 2.4.99.28]
LEN_2916: penicillin-binding protein 1C [K05367; EC 2.4.99.28]
ftsW (LEN_1062): cell division protein FtsW [K03588; EC 2.4.99.28]
LEN_0708: rod shape determining protein RodA [K05837; EC 2.4.99.28]
LEN_0707: peptidoglycan synthesis protein [K05515; EC 3.4.16.4]
ftsI (LEN_1058): cell division protein FtsI [K03587; EC 3.4.16.4]
dacA (LEN_0741): D-alanyl-D-alanine carboxypeptidase [K07258; EC 3.4.16.4]
LEN_3378: conserved hypothetical protein [K07260; EC 3.4.17.14]
